Methane metabolism in Clavispora lusitaniae (strain ATCC 42720)
Subsystem of Path2Models BMID000000140665, a genome-scale metabolic model of Clavispora lusitaniae (strain ATCC 42720). It holds 23 reactions and 32 genes.
The model assigns no subsystems; reactions are grouped by the KEGG pathway of their KEGG reaction, so a group may be only a fragment of its pathway. Arrows are two-way because the pipeline did not curate directions.

reaction | equation | compartment | EC | gene rule | PMID
MNXR2184_i: D-fructose-1,6-bisphosphate D-glyceraldehyde-3-phosphate-lyase (glycerone-phosphate-forming) | D-fructofuranose 1,6-bisphosphate(4-) <=> D-glyceraldehyde 3-phosphate + glycerone phosphate | intracellular | 4.1.2.13 | CLUG_02126 | -
MNXR1537_i: ATP:glycerone phosphotransferase | H(+) + ADP + glycerone phosphate <=> ATP + glycerone | intracellular | 2.7.1.29 | CLUG_05050 | -
MNXR39694_i: ATP:D-fructose-6-phosphate 1-phosphotransferase | H(+) + D-fructofuranose 1,6-bisphosphate(4-) + ADP <=> ATP + beta-D-fructofuranose 6-phosphate(2-) | intracellular | 2.7.1.11 | CLUG_00984 or CLUG_01811 or CLUG_02511 | -
MNXR39683_i: D-Fructose-1,6-bisphosphate 1-phosphohydrolase | H2O + D-fructofuranose 1,6-bisphosphate(4-) <=> beta-D-fructofuranose 6-phosphate(2-) + phosphate | intracellular | 3.1.3.11 | CLUG_02511 or CLUG_00984 or CLUG_01811 | -
MNXR453_i: Acetate:CoA ligase (AMP-forming) | diphosphate(3-) + AMP + acetyl-CoA(4-) <=> CoA + acetate + ATP | intracellular | 6.2.1.1 | CLUG_00611 or CLUG_01402 | -
MNXR32268_i: 3-Phosphoserine:2-oxoglutarate aminotransferase | 2-oxoglutarate + O-phospho-L-serine <=> 3-phospho-hydroxypyruvate + L-glutamate | intracellular | 2.6.1.52 | CLUG_04551 | -
MNXR4184_i: 3-Phospho-D-glycerate:NAD+ 2-oxidoreductase | H(+) + NADH(2-) + 3-phospho-hydroxypyruvate <=> 3-phospho-D-glycerate + NAD(+) | intracellular | 1.1.1.95 | CLUG_03849 | -
MNXR4195_i: 2-Phospho-D-glycerate 2,3-phosphomutase | 3-phospho-D-glycerate <=> 2-phospho-D-glycerate | intracellular | 5.4.2.1, 5.4.2.4 | CLUG_00307 or CLUG_01408 or CLUG_01890 | -
MNXR1898_i: 2-phospho-D-glycerate hydro-lyase (phosphoenolpyruvate-forming) | H2O + phosphoenolpyruvate <=> 2-phospho-D-glycerate | intracellular | 4.2.1.11 | CLUG_03897 | -
MNXR3464_i: (S)-malate:NAD+ oxidoreductase | H(+) + NADH(2-) + oxaloacetate <=> NAD(+) + (S)-malate | intracellular | 1.1.1.299, 1.1.1.37, 1.1.1.38 | CLUG_04330 or CLUG_04354 or CLUG_05128 | -
MNXR2200_i: Formate:NAD+ oxidoreductase | formate + NAD(+) <=> NADH(2-) + CO(2) | intracellular | 1.2.1.2 | CLUG_04004 | -
MNXR56605_i: pyruvate:ferredoxin 2-oxidoreductase (CoA-acetylating) | H(+) + CO(2) + reduced ferredoxin + acetyl-CoA(4-) <=> CoA + oxidized ferredoxin + pyruvate | intracellular | 1.2.7.-, 1.2.7.1 | CLUG_01686 or CLUG_02548 or CLUG_02864 or CLUG_02987 | -
MNXR4414_i: ATP:pyruvate,water phosphotransferase | H2O + pyruvate + ATP <=> 2 H(+) + AMP + phosphoenolpyruvate + phosphate | intracellular | 2.7.9.2 | CLUG_00152 | -
MNXR4381_i: phosphate:oxaloacetate carboxy-lyase (adding phosphate;phosphoenolpyruvate-forming) | H(+) + oxaloacetate + phosphate <=> CO(2) + H2O + phosphoenolpyruvate | intracellular | 4.1.1.31 | CLUG_03985 | -
MNXR2062_i: S-(hydroxymethyl)glutathione dehydrogenase | H(+) + NADH(2-) + S-formylglutathionate(1-) <=> S-(hydroxymethyl)glutathione(1-) + NAD(+) | intracellular | 1.-.-.-, 1.1.1.284 | CLUG_05794 | -
MNXR640_i: methanol:NAD+ oxidoreductase | H(+) + NADH(2-) + formaldehyde <=> methanol + NAD(+) | intracellular | 1.1.1.244 | CLUG_04072 or CLUG_05766 | -
MNXR10335_i: Methanol:oxygen oxidereductase | hydrogen peroxide + formaldehyde <=> methanol + dioxygen | intracellular | 1.1.3.13 | CLUG_04072 or CLUG_05766 | -
MNXR14745_i: methanol:ferricytochrome-c oxidoreductase | 2 H(+) + 2 ferrocytochrome c + formaldehyde <=> methanol + 2 ferricytochrome c | intracellular | 1.1.2.7 | CLUG_04072 or CLUG_05766 | -
MNXR4486_i: O-phospho-L-serine phosphohydrolase | H2O + O-phospho-L-serine <=> L-serine + phosphate | intracellular | 3.1.3.2, 3.1.3.26, 3.1.3.3, 3.1.3.8 | CLUG_04531 | -
MNXR5465_i: L-Serine:glyoxylate aminotransferase | L-serine + glyoxylate <=> glycine + 3-hydroxypyruvate | intracellular | 2.6.1.45 | CLUG_05523 or CLUG_02101 or CLUG_02978 | -
MNXR2619_i: 5,10-Methylenetetrahydrofolate:glycine hydroxymethyltransferase | (6R)-5,10-methylenetetrahydrofolate + H2O + glycine <=> L-serine + (6S)-5,6,7,8-tetrahydrofolate | intracellular | 2.1.2.1 | CLUG_02101 or CLUG_02978 or CLUG_03792 | -
MNXR18595_i: 5,10-methylenetetrahydromethanopterin:glycine hydroxymethyltransferase | H2O + glycine + 5,10-methylenetetrahydromethanopterin(3-) <=> L-serine + 5,6,7,8-tetrahydromethanopterin(3-) | intracellular | 2.1.2.-, 2.1.2.1 | CLUG_02101 or CLUG_02978 | -
MNXR4826_i: S-Formylglutathione hydrolase | H2O + S-formylglutathionate(1-) <=> H(+) + formate + glutathione | intracellular | 3.1.2.12 | CLUG_01523 | -

Genes: CLUG_02126, CLUG_03897, CLUG_00307, CLUG_01408, CLUG_01890, CLUG_00984, CLUG_01811, CLUG_02511, CLUG_00611, CLUG_01402, CLUG_04330, CLUG_04354, CLUG_05128, CLUG_05523, CLUG_02101, CLUG_02978, CLUG_03849, CLUG_04551, CLUG_04531, CLUG_03792, CLUG_05050, CLUG_04004, CLUG_01523, CLUG_05794, CLUG_04072, CLUG_05766, CLUG_01686, CLUG_02548, CLUG_02864, CLUG_02987, CLUG_03985, CLUG_00152